Organism: Sinorhizobium glycinis. Proteins placed by automatic annotation (unreviewed entries).

Member: 4-hydroxybenzoate polyprenyltransferase (EC 2.5.1.39). Genes: ubiA (AU381_02970, A0A178XZW3)
  all-trans-octaprenyl diphosphate + 4-hydroxybenzoate = 4-hydroxy-3-(all-trans-octaprenyl)benzoate + diphosphate [RHEA:27782]
Member: 2-methoxy-6-polyprenyl-1,4-benzoquinol methylase (EC 2.1.1.201); demethylmenaquinone methyltransferase (EC 2.1.1.163). Genes: ubiE (AU381_05315, A0A178Y1R9)
  a 2-methoxy-6-(all-trans-polyprenyl)benzene-1,4-diol + S-adenosyl-L-methionine = a 5-methoxy-2-methyl-3-(all-trans-polyprenyl)benzene-1,4-diol + S-adenosyl-L-homocysteine + H(+) [RHEA:28286]
  a 2-demethylmenaquinol + S-adenosyl-L-methionine = a menaquinol + S-adenosyl-L-homocysteine + H(+) [RHEA:42640]
Member: 3-demethylubiquinol 3-O-methyltransferase (EC 2.1.1.64); 2-polyprenyl-6-hydroxyphenol methylase (EC 2.1.1.222). Genes: ubiG (AU381_09015, A0A178Y7K7)
  a 3-demethylubiquinol + S-adenosyl-L-methionine = a ubiquinol + S-adenosyl-L-homocysteine + H(+) [RHEA:44380]
  a 3-(all-trans-polyprenyl)benzene-1,2-diol + S-adenosyl-L-methionine = a 2-methoxy-6-(all-trans-polyprenyl)phenol + S-adenosyl-L-homocysteine + H(+) [RHEA:31411]
Other members. Genes: ubiU (AU381_25545, A0A178XIT0), ubiV (AU381_25550, A0A178XK59), AU381_07750 (A0A178XUW5), AU381_05320 (A0A178Y3H6), AU381_14710 (A0A178Y6U9)

Pathway: ubiquinone biosynthesis (cofactor biosynthesis) in Sinorhizobium glycinis.
